Protein homeostasis > protein quality control > ER Quality Control (ERQC) machinery
Lonicera japonica, MapMan bin assignment (PLAZA 5.0)

Identifier: 19.1.1
Parent bin: Protein homeostasis > protein quality control
Child terms with annotated genes: Protein homeostasis > protein quality control > ER Quality Control (ERQC) machinery > calnexin/calreticulin chaperone system (11); Protein homeostasis > protein quality control > ER Quality Control (ERQC) machinery > BiP chaperone system (11)

Protein homeostasis > protein quality control > ER Quality Control (ERQC) machinery > calnexin/calreticulin chaperone system (11):
Lj2A306G66 Lj5A253T35 Lj5A335T26 Lj5A85T111 Lj5C253T9 Lj6C654G8 Lj8A198G41 Lj9A220G16 Lj9C453T5 Lj9C488T7 Lju926A11T9

Protein homeostasis > protein quality control > ER Quality Control (ERQC) machinery > BiP chaperone system (11):
Lj1A1038T61, Lj2A111T58, Lj2A1203T19, Lj2C269T11, Lj2C273G7, Lj2C71G10, Lj3C1079T4, Lj5A60G60, Lj5A80T55, Lj9A494G39, Lj9A507G79
